Regulon: M569_09787 targets (part 2 of 2)
Species: Genlisea aurea
Database: PlantRegMap
Method: promoter scan with the factor's binding motif, no further support

Genes with the motif in their promoter, continued:
M569_00398, M569_06163, M569_07056, M569_12901, M569_08270, M569_06871, M569_08078, M569_04810, M569_02911, M569_03674, M569_05736, M569_15119, M569_09901, M569_06343, M569_05226, M569_09207, M569_17386, M569_01331, M569_14090, M569_02053, M569_05743, M569_09773, M569_05691, M569_06812, M569_12264,
M569_04624, M569_13764, M569_02744, M569_12771, M569_11507, M569_15265, M569_06292, M569_04499, M569_03906, M569_12609, M569_16099, M569_03905, M569_14951, M569_11745, M569_02974, M569_09394, M569_14804, M569_09617, M569_15828, M569_03837, M569_00925, M569_05002, M569_00498, M569_01571, M569_13134,
M569_02692, M569_00870, M569_06623, M569_14925, M569_14357, M569_00371, M569_10962, M569_15194, M569_10794, M569_14864, M569_16988, M569_06415, M569_07353, M569_16930, M569_04393, M569_08086, M569_17319, M569_10772, M569_00883, M569_04500, M569_04691, M569_00554, M569_05654, M569_11930, M569_09161,
M569_07614, M569_02553, M569_04321, M569_16193, M569_17056, M569_15714, M569_04060, M569_12465, M569_05626, M569_12274, M569_14563, M569_01991, M569_03372, M569_00777, M569_03162, M569_12220, M569_12084, M569_16086, M569_02881, M569_11680, M569_06567, M569_02626, M569_07444, M569_02185, M569_16322,
M569_00902, M569_03253, M569_13535, M569_08311, M569_05531, M569_06183, M569_15516, M569_13727, M569_11909, M569_14873, M569_07252, M569_15368, M569_15712, M569_10312, M569_05391, M569_04076, M569_11809, M569_15531, M569_09869, M569_14625, M569_15698, M569_00282, M569_12501, M569_16080, M569_07220,
M569_05670, M569_12625, M569_14637, M569_04920, M569_02916, M569_02993, M569_15503, M569_03768, M569_04175, M569_11693, M569_08195, M569_10275, M569_11649, M569_07625, M569_08805, M569_14415, M569_03238, M569_10653, M569_10032, M569_10255, M569_04081, M569_10145, M569_01803, M569_14115, M569_13344,
M569_10337, M569_09438, M569_11635, M569_09687, M569_02034, M569_01329, M569_05757, M569_06235, M569_07279, M569_00960, M569_00427, M569_08062, M569_08597, M569_13104, M569_02228, M569_00395, M569_16633, M569_10240, M569_02948, M569_12390, M569_08543, M569_14953, M569_04814, M569_15010, M569_11572,
M569_17687, M569_06396, M569_15270, M569_02331, M569_01558, M569_06040, M569_16128, M569_17227, M569_07381, M569_01691, M569_11134, M569_06443, M569_16959, M569_04549, M569_10325, M569_01472, M569_07522, M569_03161, M569_06048, M569_06826, M569_02413, M569_08778, M569_12640, M569_14162, M569_00324,
M569_08303, M569_14366, M569_11907, M569_09392, M569_16333, M569_15523, M569_05254, M569_12992, M569_15302, M569_10238, M569_05609, M569_05589, M569_08362, M569_12974, M569_00807, M569_01768, M569_04140, M569_13407, M569_00819, M569_08238, M569_08655, M569_03566, M569_13866, M569_17026, M569_04281,
M569_09013, M569_13690, M569_08741, M569_06337, M569_01805, M569_03878, M569_09651, M569_08193, M569_03063, M569_05662, M569_07341, M569_06795, M569_01395, M569_11122, M569_08258, M569_16567, M569_12237, M569_06824, M569_08998, M569_12165, M569_08923, M569_04231, M569_09833, M569_06104, M569_16881,
M569_11015, M569_09695, M569_13970, M569_05785, M569_10269, M569_05568, M569_00804, M569_00833, M569_09936, M569_17184, M569_06227, M569_09715, M569_09917, M569_04632, M569_03774, M569_02226, M569_08391, M569_15862, M569_04906, M569_06935, M569_10064, M569_09984, M569_04813, M569_02522, M569_09457,
M569_02357, M569_11311, M569_12003, M569_07085, M569_05617, M569_14026, M569_16236, M569_09206, M569_09430, M569_02647, M569_05965, M569_09819, M569_13010, M569_11575, M569_04925, M569_11116, M569_00660, M569_03077, M569_10242, M569_11609, M569_09490, M569_01528, M569_09073, M569_11118, M569_14915,
M569_05584, M569_00755, M569_02206, M569_09835, M569_05981, M569_05784, M569_15955, M569_04332, M569_10035, M569_01994, M569_07571, M569_11638, M569_00989, M569_00167, M569_12930, M569_02810, M569_06137, M569_05693, M569_11091, M569_16200, M569_16981, M569_09097, M569_12604, M569_07471, M569_07779,
M569_09437, M569_01624, M569_00822, M569_02002, M569_05223, M569_01970, M569_03284, M569_03786, M569_05989, M569_02505, M569_01699, M569_07026, M569_07716, M569_04139, M569_06796, M569_14539, M569_05293, M569_09947, M569_16246, M569_03007, M569_00141, M569_05035, M569_05824, M569_13590, M569_08836,
M569_10921, M569_05701, M569_09581, M569_12129, M569_16805, M569_05133, M569_14552, M569_17311, M569_16291, M569_15172, M569_14492, M569_01522, M569_13265, M569_16740, M569_01577, M569_07074, M569_00537, M569_13348, M569_05868, M569_12704, M569_14246, M569_12647, M569_16868, M569_03742, M569_12116,
M569_01343, M569_04286, M569_06898, M569_12472, M569_15091, M569_12643, M569_12106, M569_06997, M569_16176, M569_13971, M569_03972, M569_13563, M569_01537, M569_11241, M569_01863, M569_02136, M569_04128, M569_08145, M569_01943, M569_05283, M569_15449, M569_01371, M569_16966, M569_07982, M569_06366,
M569_14978, M569_17362, M569_15797, M569_06526, M569_05368, M569_07872, M569_08236, M569_10288, M569_08216, M569_05738, M569_10850, M569_09799, M569_01937, M569_17410, M569_05286, M569_08247, M569_17058, M569_02175, M569_03061, M569_02685, M569_08331, M569_15607, M569_02631, M569_16046, M569_03039,
M569_11589, M569_10511, M569_04047, M569_17078, M569_14952, M569_15398, M569_03995, M569_12011, M569_06326, M569_12224, M569_03976, M569_11564, M569_13493, M569_03565, M569_01977, M569_10956, M569_14407, M569_05375, M569_15335, M569_16652, M569_06058, M569_08753, M569_13811, M569_15713, M569_10121,
M569_12735, M569_13065, M569_00149, M569_09634, M569_16348, M569_10236, M569_07077, M569_17095, M569_01448, M569_13107, M569_04403, M569_09245, M569_05482, M569_01704, M569_04698, M569_02889, M569_16698, M569_10844, M569_00645, M569_12674, M569_16681, M569_06698, M569_12389, M569_00318, M569_04024,
M569_02938, M569_09324, M569_07140, M569_10664, M569_09760, M569_02203, M569_15640, M569_06742, M569_17633, M569_07395, M569_07661, M569_02352, M569_06738, M569_11664, M569_05888, M569_06510, M569_07221, M569_00701, M569_16365, M569_06790, M569_06213, M569_08506, M569_13490, M569_14031, M569_12934,
M569_13842, M569_10759, M569_01223, M569_08472, M569_01154, M569_02286, M569_14376, M569_11368, M569_12858, M569_11560, M569_12323, M569_06838, M569_14008, M569_12135, M569_11281, M569_15314, M569_08886, M569_10115, M569_11917, M569_00158, M569_13293, M569_09479, M569_11262, M569_02188, M569_08294,
M569_15537, M569_09460, M569_03779, M569_10264, M569_03428, M569_00604, M569_09040, M569_09248, M569_05145, M569_13007, M569_17296, M569_05692, M569_06276, M569_14961, M569_02955, M569_12851, M569_10174, M569_00718, M569_07993, M569_12757, M569_02942, M569_14065, M569_11550, M569_09441, M569_09371,
M569_17448, M569_03095, M569_14507, M569_16784, M569_11821, M569_11807, M569_08272, M569_04818, M569_09021, M569_02407, M569_12889, M569_07974, M569_07104, M569_03796, M569_03822, M569_01771, M569_15458, M569_16258, M569_14328, M569_10008, M569_06635, M569_16411, M569_03062, M569_00746, M569_11415,
M569_07126, M569_00346, M569_02097, M569_13923, M569_11031, M569_03780, M569_05389, M569_17153, M569_05490, M569_04976, M569_12102, M569_01080, M569_02624, M569_03203, M569_13239, M569_07680, M569_08522, M569_03907, M569_12762, M569_09818, M569_05288, M569_08553, M569_08708, M569_06014, M569_11185,
M569_03493, M569_08771, M569_00814, M569_07009, M569_08686, M569_11162, M569_13585, M569_05491, M569_09975, M569_05134, M569_09352, M569_14057, M569_05758, M569_11671, M569_02223, M569_11426, M569_11851, M569_12520, M569_07754, M569_13260, M569_13514, M569_16332, M569_05683, M569_13386, M569_00309,
M569_15758, M569_11413, M569_16438, M569_09360, M569_07525, M569_00528, M569_02201, M569_16034, M569_11287, M569_15796, M569_16130, M569_12682, M569_07557, M569_03784, M569_13588, M569_16538, M569_16206, M569_17066, M569_05907, M569_02991, M569_08407, M569_08016, M569_15195, M569_02037, M569_00197,
M569_08752, M569_07207, M569_08043, M569_16598, M569_07053, M569_09418, M569_03952, M569_02781, M569_14533, M569_05813, M569_17129, M569_12309, M569_07582, M569_04788, M569_03066, M569_05222, M569_11992, M569_02229, M569_09990, M569_01705, M569_00887, M569_08779, M569_10945, M569_17638, M569_14576,
M569_15336, M569_06875, M569_13827, M569_17116, M569_08692, M569_08093, M569_13594, M569_13648, M569_09985, M569_03540, M569_09801, M569_09887, M569_17172, M569_00278, M569_05486, M569_10805, M569_03649, M569_15096, M569_02560, M569_16559, M569_07838, M569_06773, M569_05456, M569_08680, M569_09275,
M569_01758, M569_14304, M569_11208, M569_11385, M569_08882, M569_05027, M569_05233, M569_15041, M569_06789, M569_00827, M569_00656, M569_05519, M569_02333, M569_11094, M569_17666, M569_00966, M569_12263, M569_00525, M569_01365, M569_07445, M569_02404, M569_06139, M569_03212, M569_06430, M569_13225,
M569_10063, M569_12963, M569_04763, M569_10716, M569_11397, M569_02971, M569_12206, M569_13986, M569_11048, M569_01957, M569_05019, M569_05869, M569_16578, M569_12319, M569_17582, M569_05428, M569_03998, M569_09569, M569_04777, M569_16293, M569_10279, M569_04595, M569_13930, M569_08593, M569_09496,
M569_02362, M569_04754, M569_12859, M569_07203, M569_13357, M569_04295, M569_13218, M569_10591, M569_15657, M569_12642, M569_12954, M569_12970, M569_01378, M569_02994, M569_10874, M569_00545, M569_12708, M569_15942, M569_14353, M569_11061, M569_09521, M569_08480, M569_14307, M569_10212, M569_07256,
M569_12810, M569_10587, M569_13300, M569_05480, M569_14001, M569_10128, M569_06196, M569_12956, M569_10383, M569_14834, M569_14814, M569_06248, M569_09592, M569_12461, M569_05682, M569_10130, M569_12482, M569_01599, M569_02849, M569_01731, M569_12235, M569_06571, M569_08759, M569_14125, M569_14555,
M569_02922, M569_10581, M569_02585, M569_07550, M569_03661, M569_04010, M569_03965, M569_02743, M569_07291, M569_07788, M569_06930, M569_02145, M569_15326, M569_08375, M569_09019, M569_15624, M569_01647, M569_04464, M569_16757, M569_02409, M569_10720, M569_00329, M569_10031, M569_14899, M569_08176,
M569_12756, M569_01831, M569_12062, M569_08641, M569_09886, M569_02963, M569_13038, M569_08900, M569_02829, M569_16331, M569_14478, M569_11226, M569_09086, M569_08254, M569_01201, M569_10191, M569_15158, M569_14735, M569_15616, M569_02051, M569_11025, M569_06797, M569_04377, M569_16137, M569_12475,
M569_00575, M569_08994, M569_09978, M569_13512, M569_14482, M569_06295, M569_05278, M569_00198, M569_09272, M569_05718, M569_05889, M569_05082, M569_00795, M569_07243, M569_04658, M569_09203, M569_02347, M569_03131, M569_15833, M569_12620, M569_09747, M569_09003, M569_11675, M569_02448, M569_12387,
M569_09941, M569_00328, M569_04844, M569_12269, M569_10608, M569_14012, M569_04899, M569_13480, M569_11763, M569_09312, M569_13160, M569_04348, M569_11347, M569_00783, M569_08999, M569_10960, M569_00757, M569_15085, M569_05309, M569_08949, M569_03962, M569_08628, M569_00803, M569_02636, M569_07607,
M569_00464, M569_12300, M569_15175, M569_13766, M569_06695, M569_06251, M569_03326, M569_11479, M569_00157, M569_08479, M569_02496, M569_14264, M569_07076, M569_15689, M569_10213, M569_11838, M569_06019, M569_10195, M569_08595, M569_10204, M569_10792, M569_08559, M569_00639, M569_16834, M569_16110,
M569_09138, M569_03677, M569_08179, M569_10917, M569_03189, M569_17171, M569_02728, M569_11534, M569_05351, M569_17090, M569_14016, M569_14906, M569_16098, M569_16496, M569_16996, M569_01858, M569_03949, M569_02368, M569_07334, M569_12732, M569_11865, M569_02086, M569_02183, M569_11444, M569_09339,
M569_10990, M569_11632, M569_16552, M569_11370, M569_07650, M569_15461, M569_03417, M569_16712, M569_12067, M569_16114, M569_02515, M569_13263, M569_05996, M569_08573, M569_05202, M569_00299, M569_02138, M569_01094, M569_07882, M569_16989, M569_04260, M569_03121, M569_09234, M569_00792, M569_11285,
M569_12176, M569_05750, M569_06107, M569_14297, M569_14738, M569_04841, M569_15235, M569_10500, M569_08246, M569_13109, M569_10758, M569_08996, M569_08979, M569_02815, M569_10592, M569_06532, M569_09832, M569_13103, M569_00430, M569_01902, M569_15202, M569_08510, M569_13495, M569_14886, M569_11407,
M569_02307, M569_10225, M569_06948, M569_13985, M569_04195, M569_05015, M569_12749, M569_01524, M569_04274, M569_01459, M569_14546, M569_05638, M569_15435, M569_11886, M569_05712, M569_03098, M569_12443, M569_10615, M569_14351, M569_09139, M569_12598, M569_15394, M569_17655, M569_08349, M569_05210,
M569_01499, M569_05606, M569_03840, M569_05033, M569_02650, M569_04456, M569_12896, M569_10116, M569_10363, M569_12720, M569_01940, M569_07764, M569_13441, M569_05269, M569_13599, M569_16643, M569_01300, M569_12457, M569_02330, M569_11058, M569_16403, M569_03777, M569_03424, M569_09635, M569_11140,
M569_08009, M569_07373, M569_11313, M569_10113, M569_14200, M569_04660, M569_13067, M569_02098, M569_12464, M569_13665, M569_14815, M569_02470, M569_11461, M569_03178, M569_05752, M569_13775, M569_13483, M569_15054, M569_08693, M569_13082, M569_01225, M569_04238, M569_11323, M569_12744, M569_03302,
M569_14432, M569_09411, M569_08288, M569_02618, M569_16116, M569_03459, M569_02265, M569_13384, M569_08046, M569_16754, M569_02342, M569_07783, M569_11416, M569_05091, M569_02674, M569_16060, M569_13012, M569_01359, M569_04201, M569_14599, M569_08482, M569_07232, M569_10612, M569_08512, M569_15876,
M569_01009, M569_10162, M569_15101, M569_12468, M569_17015, M569_00607, M569_13564, M569_15547, M569_11736, M569_05585, M569_00916, M569_08925, M569_10026, M569_08094, M569_07866, M569_14361, M569_12173, M569_05835, M569_08582, M569_06229, M569_13703, M569_02697, M569_05476, M569_01021, M569_14365,
M569_12148, M569_11757, M569_12823, M569_01219, M569_10450, M569_05652, M569_10159, M569_11414, M569_12307, M569_07876, M569_00967, M569_05717, M569_14875, M569_01082, M569_10860, M569_04005, M569_13423, M569_06823, M569_12850, M569_01557, M569_15703, M569_03885, M569_11137, M569_12444, M569_08749,
M569_16368, M569_03555, M569_17007, M569_15991, M569_07694, M569_11756, M569_10550, M569_10413, M569_07429, M569_13412, M569_05827, M569_06466, M569_15264, M569_12666, M569_01167, M569_02764, M569_02431, M569_17004, M569_08895, M569_12538, M569_07834, M569_03153, M569_09477, M569_09372, M569_11746,
M569_05410, M569_13408, M569_00199, M569_05064, M569_17105, M569_00637, M569_16783, M569_07947, M569_03480, M569_11842, M569_12971, M569_07588, M569_17307, M569_08770, M569_12687, M569_02891, M569_01548, M569_06077, M569_05864, M569_05781, M569_14403, M569_17358, M569_00511, M569_02996, M569_13992,
M569_03704, M569_11111, M569_06806, M569_09445, M569_15693, M569_11424, M569_17424, M569_13616, M569_05685, M569_14910, M569_00373, M569_11274, M569_14347, M569_05702, M569_11793, M569_04346, M569_05455, M569_14656, M569_06201, M569_05583, M569_14151, M569_08914, M569_04533, M569_00304, M569_11246,
M569_08695, M569_11217, M569_01004, M569_09388, M569_17598, M569_07690, M569_13135, M569_12801, M569_08465, M569_02163, M569_04524, M569_11211, M569_14049, M569_03799, M569_09316, M569_16051, M569_09358, M569_10570, M569_09618, M569_14595, M569_15250, M569_12214, M569_10366, M569_17701, M569_01390,
M569_03912, M569_17250, M569_11748, M569_01460, M569_07718, M569_08684, M569_13224, M569_13818, M569_07446, M569_17442, M569_05831, M569_15131, M569_17072, M569_08501, M569_08611, M569_03568, M569_09506, M569_15263, M569_03668, M569_13858, M569_15210, M569_17431, M569_10767, M569_05340, M569_17542,
M569_10660, M569_16402, M569_11946, M569_08991, M569_05053, M569_04011, M569_15576, M569_03034, M569_03524
